Glycerophospholipid metabolism in Salipiger marinus

Class: Membrane lipid metabolism. Proteins placed by automatic annotation (unreviewed entries).

Member: glycerol-3-phosphate dehydrogenase [NAD(P)(+)] (EC 1.1.1.94); glycerol-3-phosphate dehydrogenase (NAD(+)) (EC 1.1.1.8). Genes: gpsA (SAMN04487993_101091, A0A1G8NIU0), gpsA (SAMN04487993_101350, A0A1G8PPW5)
  sn-glycerol 3-phosphate + NAD(+) = dihydroxyacetone phosphate + NADH + H(+) [RHEA:11092]
  sn-glycerol 3-phosphate + NADP(+) = dihydroxyacetone phosphate + NADPH + H(+) [RHEA:11096]
